UMP biosynthesis via de novo pathway in Phaeodactylibacter luteus

Class: Pyrimidine metabolism. Proteins placed by automatic annotation (unreviewed entries).

Sub-pathway: (S)-dihydroorotate from bicarbonate
Step 1 of 3: carbamoyl-phosphate synthase (glutamine-hydrolyzing) (EC 6.3.5.5); glutaminase (EC 3.5.1.2). Genes: carA (FRY97_06280, A0A5C6RUC9)
  hydrogencarbonate + L-glutamine + 2 ATP + H2O = carbamoyl phosphate + L-glutamate + 2 ADP + phosphate + 2 H(+) [RHEA:18633]
  L-glutamine + H2O = L-glutamate + NH4(+) [RHEA:15889]
Step 2 of 3: aspartate carbamoyltransferase (EC 2.1.3.2). Genes: pyrB (FRY97_13170, A0A5C6RKT6)
  carbamoyl phosphate + L-aspartate = N-carbamoyl-L-aspartate + phosphate + H(+) [RHEA:20013]

Sub-pathway: orotate from (S)-dihydroorotate (quinone route)
Step 1 of 1: dihydroorotate dehydrogenase (quinone) (EC 1.3.5.2). Genes: pyrD (FRY97_15615, A0A5C6RLE8)
  (S)-dihydroorotate + a quinone = orotate + a quinol [RHEA:30187]

Sub-pathway: UMP from orotate
Step 1 of 2: orotate phosphoribosyltransferase (EC 2.4.2.10). Genes: pyrE (FRY97_13200, A0A5C6RLR5)
  orotidine 5'-phosphate + diphosphate = orotate + 5-phospho-alpha-D-ribose 1-diphosphate [RHEA:10380]
Step 2 of 2: orotidine-5'-phosphate decarboxylase (EC 4.1.1.23). Genes: pyrF (FRY97_00695, A0A5C6S9K0)
  orotidine 5'-phosphate + H(+) = UMP + CO2 [RHEA:11596]
